Polyamine metabolism
Actinidia chinensis, MapMan bin assignment (PLAZA 5.0)

Identifier: 8
Child terms with annotated genes: Polyamine metabolism > putrescine biosynthesis (8); Polyamine metabolism > spermidine biosynthesis (14); Polyamine metabolism > polyamine conjugation (3); Polyamine metabolism > polyamine degradation (12)

Polyamine metabolism > putrescine biosynthesis (8):
Actinidia37079, Actinidia17020, Actinidia35467, Actinidia16270, Actinidia10430, Actinidia01418, Actinidia00576, Actinidia20472

Polyamine metabolism > spermidine biosynthesis (14):
Actinidia01709 Actinidia08171 Actinidia08498 Actinidia08635 Actinidia12361 Actinidia17626 Actinidia23459 Actinidia25697 Actinidia27166 Actinidia27568 Actinidia31914 Actinidia33304 Actinidia36969 Actinidia40214

Polyamine metabolism > polyamine conjugation (3):
- Actinidia12715
- Actinidia22443
- Actinidia01619

Polyamine metabolism > polyamine degradation (12):
Actinidia08497 Actinidia11003 Actinidia11103 Actinidia14458 Actinidia14460 Actinidia17155 Actinidia19411 Actinidia27168 Actinidia29901 Actinidia31083 Actinidia36966 Actinidia40185
